A KEGG organism pathway
Organism: Plutella xylostella (diamondback moth) (Eukaryotes > Animals > Insects > Lepidoptera)
The steps and any description are KEGG's general ones. This genome's genes are matched to them by orthology.

Reactions:
* 2-Aminoethylphosphonate => CMP-2-aminoethylphosphonate. CTP + 2-Aminoethylphosphonate <=> Diphosphate + CMP-2-aminoethylphosphonate (R04247, EC 2.7.7.14). Catalysed by ethanolamine-phosphate cytidylyltransferase: Pect (105386427).
* CMP-2-aminoethylphosphonate => Diacylglyceryl-2-aminoethylphosphonate. CMP-2-aminoethylphosphonate + 1,2-Diacyl-sn-glycerol <=> CMP + Diacylglyceryl-2-aminoethylphosphonate (R04920, EC 2.7.8.1). Catalysed by ethanolaminephosphotransferase: 105383246, 119691646; choline/ethanolamine phosphotransferase: bbc (105385958).
* CMP-N-trimethyl-2-aminoethylphosphonate => Diacylglyceryl-N-trimethyl-2-aminoethylphosphonate. CMP-N-trimethyl-2-aminoethylphosphonate + 1,2-Diacyl-sn-glycerol <=> CMP + Diacylglyceryl-N-trimethyl-2-aminoethylphosphonate (R04922, EC 2.7.8.2). Catalysed by choline/ethanolamine phosphotransferase: bbc.

Name of this pathway: Phosphonate and phosphinate metabolism - Plutella xylostella (diamondback moth)
KEGG pathway pxy00440
Class: Metabolism > Metabolism of other amino acids
